# Protein translocation > nucleus > nucleocytoplasmic transport > nuclear pore complex (NPC) > central subcomplex

Organism: Lupinus albus
Source: MapMan bin assignment (PLAZA 5.0)

Protein translocation > nucleus > nucleocytoplasmic transport > nuclear pore complex (NPC) > central subcomplex > nucleoporin (NUP98) (2):
- Lalb_Chr02g0149531
- Lalb_Chr06g0168571

Protein translocation > nucleus > nucleocytoplasmic transport > nuclear pore complex (NPC) > central subcomplex > nucleoporin (NUP62) (1):
- Lalb_Chr19g0126671

Protein translocation > nucleus > nucleocytoplasmic transport > nuclear pore complex (NPC) > central subcomplex > nucleoporin (NUP58) (3):
Lalb_Chr05g0213141, Lalb_Chr05g0213591, Lalb_Chr09g0322931

Protein translocation > nucleus > nucleocytoplasmic transport > nuclear pore complex (NPC) > central subcomplex > nucleoporin (NUP54) (1):
Lalb_Chr12g0206321

Protein translocation > nucleus > nucleocytoplasmic transport > nuclear pore complex (NPC) > central subcomplex > nucleoporin (NUP35) (2):
- Lalb_Chr14g0373091
- Lalb_Chr24g0396111

Identifier: 23.5.1.1.6
Parent bin: Protein translocation > nucleus > nucleocytoplasmic transport > nuclear pore complex (NPC)
Child terms with annotated genes: Protein translocation > nucleus > nucleocytoplasmic transport > nuclear pore complex (NPC) > central subcomplex > nucleoporin (NUP98) (2); Protein translocation > nucleus > nucleocytoplasmic transport > nuclear pore complex (NPC) > central subcomplex > nucleoporin (NUP62) (1); Protein translocation > nucleus > nucleocytoplasmic transport > nuclear pore complex (NPC) > central subcomplex > nucleoporin (NUP58) (3); Protein translocation > nucleus > nucleocytoplasmic transport > nuclear pore complex (NPC) > central subcomplex > nucleoporin (NUP54) (1); Protein translocation > nucleus > nucleocytoplasmic transport > nuclear pore complex (NPC) > central subcomplex > nucleoporin (NUP35) (2)
